Beta-alanine betaine biosynthesis

Organism: Brassica napus
Source: Plant Reactome R-BNA-1119528; GO: amino-acid betaine biosynthetic process (GO:0006578)

Inferred computationally, by protein orthology, from the curated rice pathway; names of forms and residue numbers follow that pathway's proteins.

Parent pathway: Amino acid biosynthesis

Steps in order:

Reaction 1: Beta-alanine methylation
Reaction: AdoMet + b-Ala -> N-methyl-beta-alanine + AdoHcy
Location: cytosol
Catalyst: GSBRNA2T00095982001, amine N-methyltransferase activity (EC 2.1.1.49)
Where:
  AdoMet = S-adenosyl-L-methionine zwitterion
  b-Ala = beta-alanine zwitterion
  AdoHcy = S-adenosyl-L-homocysteine zwitterion
Follows, from another pathway: Conversion of 3-aminopropionaldehyde to beta-alanine (in Beta-alanine biosynthesis I)
Leads to: step 2

Reaction 2: N-methyl-beta-alanine methylation
Reaction: N-methyl-beta-alanine + AdoMet -> N,N-dimethyl-beta-alanine + AdoHcy
Location: cytosol
Leads to: step 3

Reaction 3: beta-alanine-betaine biosynthesis
Reaction: N,N-dimethyl-beta-alanine + AdoMet -> beta-alanine betaine + AdoHcy
Location: cytosol

Participating genes (1): GSBRNA2T00095982001